IMP biosynthesis via de novo pathway in Lynx canadensis

Class: Purine metabolism. Proteins placed by automatic annotation (unreviewed entries).

Sub-pathway: 5-amino-1-(5-phospho-D-ribosyl)imidazole from N(2)-formyl-N(1)-(5-phospho-D-ribosyl)glycinamide
Step 2 of 2: phosphoribosylformylglycinamidine cyclo-ligase (EC 6.3.3.1); phosphoribosylamine--glycine ligase (EC 6.3.4.13); phosphoribosylglycinamide formyltransferase 1 (EC 2.1.2.2). Genes: GART (A0A667HRE0)
  2-formamido-N(1)-(5-O-phospho-beta-D-ribosyl)acetamidine + ATP = 5-amino-1-(5-phospho-beta-D-ribosyl)imidazole + ADP + phosphate + H(+) [RHEA:23032]
  5-phospho-beta-D-ribosylamine + glycine + ATP = N(1)-(5-phospho-beta-D-ribosyl)glycinamide + ADP + phosphate + H(+) [RHEA:17453]
  N(1)-(5-phospho-beta-D-ribosyl)glycinamide + (6R)-10-formyltetrahydrofolate = N(2)-formyl-N(1)-(5-phospho-beta-D-ribosyl)glycinamide + (6S)-5,6,7,8-tetrahydrofolate + H(+) [RHEA:15053]

Sub-pathway: 5-amino-1-(5-phospho-D-ribosyl)imidazole-4-carboxamide from 5-amino-1-(5-phospho-D-ribosyl)imidazole-4-carboxylate
Step 1 of 2: phosphoribosylaminoimidazolesuccinocarboxamide synthase (EC 6.3.2.6); phosphoribosylaminoimidazole carboxylase (EC 4.1.1.21). Genes: LOC115512610 (A0A667FTI0)
  5-amino-1-(5-phospho-D-ribosyl)imidazole-4-carboxylate + L-aspartate + ATP = (2S)-2-[5-amino-1-(5-phospho-beta-D-ribosyl)imidazole-4-carboxamido]succinate + ADP + phosphate + 2 H(+) [RHEA:22628]
  5-amino-1-(5-phospho-D-ribosyl)imidazole-4-carboxylate + H(+) = 5-amino-1-(5-phospho-beta-D-ribosyl)imidazole + CO2 [RHEA:10792]
Step 2 of 2: adenylosuccinate lyase (EC 4.3.2.2). Genes: ADSL (A0A667GFF6)
  N(6)-(1,2-dicarboxyethyl)-AMP = fumarate + AMP [RHEA:16853]
  (2S)-2-[5-amino-1-(5-phospho-beta-D-ribosyl)imidazole-4-carboxamido]succinate = 5-amino-1-(5-phospho-beta-D-ribosyl)imidazole-4-carboxamide + fumarate [RHEA:23920]

Sub-pathway: IMP from 5-formamido-1-(5-phospho-D-ribosyl)imidazole-4-carboxamide
Step 1 of 1: IMP cyclohydrolase (EC 3.5.4.10); phosphoribosylaminoimidazolecarboxamide formyltransferase (EC 2.1.2.3). Genes: ATIC (A0A667GQN8)
  IMP + H2O = 5-formamido-1-(5-phospho-D-ribosyl)imidazole-4-carboxamide [RHEA:18445]
  (6R)-10-formyltetrahydrofolate + 5-amino-1-(5-phospho-beta-D-ribosyl)imidazole-4-carboxamide = 5-formamido-1-(5-phospho-D-ribosyl)imidazole-4-carboxamide + (6S)-5,6,7,8-tetrahydrofolate [RHEA:22192]
  10-formyldihydrofolate + 5-amino-1-(5-phospho-beta-D-ribosyl)imidazole-4-carboxamide = 5-formamido-1-(5-phospho-D-ribosyl)imidazole-4-carboxamide + 7,8-dihydrofolate [RHEA:59144]

Sub-pathway: N(1)-(5-phospho-D-ribosyl)glycinamide from 5-phospho-alpha-D-ribose 1-diphosphate
Step 1 of 2: amidophosphoribosyltransferase (EC 2.4.2.14). Genes: PPAT (A0A667FTY1)
  5-phospho-beta-D-ribosylamine + L-glutamate + diphosphate = 5-phospho-alpha-D-ribose 1-diphosphate + L-glutamine + H2O [RHEA:14905]
